phaeogem Pylaiella littoralis: S-adenosyl-L-methionine salvage I
Organism: Pylaiella littoralis
3 reactions and 4 genes.

1. S-Adenosyl-L-homocysteine homocysteinylribohydrolase (ADENOSYLHOMOCYSTEINE-NUCLEOSIDASE-RXN)
   S-adenosyl-L-homocysteine + H2O -> S-ribosyl-L-homocysteine + adenine  (cytosol)
   Genes: P_littoralis_Contig390_17_2

2. 5-methyltetrahydropteroyltri-L-glutamate:L-homocysteine S-methyltransferase (HOMOCYSMET-RXN)
   5-methyltetrahydropteroyl tri-L-glutamate + L-homocysteine -> tetrahydropteroyl tri-L-glutamate + L-methionine  (cytosol)
   Genes: (P_littoralis_Contig69_12_1) or (P_littoralis_Contig146_82_2)

3. ATP:L-methione S-adenosyltransferase (S-ADENMETSYN-RXN)
   ATP + L-methionine + H2O -> S-adenosyl-L-methionine + phosphate + diphosphate  (cytosol)
   Genes: P_littoralis_Contig558_23_2